Butanoate metabolism in Bacteroides coprophilus (metagenomic species pangenome msp_0114)
Subsystem of Gut microbiome atlas model msp_0114, a genome-scale metabolic model of Bacteroides coprophilus (metagenomic species pangenome msp_0114). It holds 11 reactions.
The model file names no subsystems; reactions are grouped by the subsystem or pathway that their identifiers have in BiGG, VMH, KEGG or MetaCyc, so a group may be only a fragment of its pathway.

1. butyraldehyde:NAD+ oxidoreductase (CoA-acetylating), EC 1.2.1.10, 1.2.1.57
   NAD + CoA + Butanal -> NADH + H+ + Butyryl-CoA  (cytosol)

2. Butanoyl-CoA:orthophosphate butanoyltransferase, EC 2.3.1.19
   Phosphate + H+ + Butyryl-CoA <-> CoA + Butanoylphosphate  (cytosol)

3. ATP:butyrate 1-phosphotransferase, EC 2.7.2.7
   ADP + Butanoylphosphate -> ATP + H+ + Butyrate  (cytosol)

4. 4-Hydroxybutanoate:NAD+ oxidoreductase, EC 1.1.1.61
   NADH + H+ + 4-Oxobutanoate -> NAD + 4-Hydroxybutanoate  (cytosol)

5. acetyl-CoA: 4-hydroxybutanoate CoA transferase, EC 2.8.3.-
   Acetyl-CoA + 4-Hydroxybutanoate <-> Acetate + 4-Hydroxybutyryl-CoA  (cytosol)

6. 4-hydroxybutyryl-CoA dehydratase, EC 4.2.1.120
   4-Hydroxybutyryl-CoA <-> H2O + 3-Butenoyl-CoA  (cytosol)

7. Vinylacetyl-CoA delta3-delta2-isomerase, EC 5.3.3.3
   3-Butenoyl-CoA <-> Crotonyl-CoA  (cytosol)

8. (R,R)-Butane-2,3-diol:NAD+ oxidoreductase, EC 1.1.1.4
   NAD + BDOH <-> NADH + H+ + ACTN  (cytosol)

9. (S,S)-Butane-2,3-diol:NAD+ oxidoreductase, EC 1.1.1.76
   NADH + H+ + ACTN -> NAD + (S,S)-2,3-Butanediol  (cytosol)

10. rxn02527, EC 1.1.1.-
   NADH + H+ + Butanal -> NAD + n-Butanol  (cytosol)

11. rxn02528, EC 1.1.1.-
   NADPH + H+ + Butanal <-> NADP + n-Butanol  (cytosol)